L-methionine biosynthesis via de novo pathway in Bacillus solimangrovi

Class: Amino-acid biosynthesis. Proteins placed by automatic annotation (unreviewed entries).

Sub-pathway: L-homoserine from L-aspartate
Step 1 of 3: aspartate kinase (EC 2.7.2.4). Genes: BFG57_16470 (A0A1E5LE09), BFG57_07465 (A0A1E5LK80)
  L-aspartate + ATP = 4-phospho-L-aspartate + ADP [RHEA:23776]
Step 2 of 3: aspartate-semialdehyde dehydrogenase (EC 1.2.1.11). Genes: asd (BFG57_16475, A0A1E5LDY9)
  L-aspartate 4-semialdehyde + phosphate + NADP(+) = 4-phospho-L-aspartate + NADPH + H(+) [RHEA:24284]
Step 3 of 3: homoserine dehydrogenase (EC 1.1.1.3). Genes: BFG57_10040 (A0A1E5LIW1)
  L-homoserine + NADP(+) = L-aspartate 4-semialdehyde + NADPH + H(+) [RHEA:15761]

Sub-pathway: L-methionine from L-homocysteine (MetH route)
Step 1 of 1: methionine synthase (EC 2.1.1.13). Genes: BFG57_04600 (A0A1E5LC50)
  (6S)-5-methyl-5,6,7,8-tetrahydrofolate + L-homocysteine = (6S)-5,6,7,8-tetrahydrofolate + L-methionine [RHEA:11172]

Sub-pathway: O-acetyl-L-homoserine from L-homoserine
Step 1 of 1: homoserine O-acetyltransferase (EC 2.3.1.31). Genes: metAA (BFG57_02260, A0A1E5LFI4)
  L-homoserine + acetyl-CoA = O-acetyl-L-homoserine + CoA [RHEA:13701]
